Glycolysis in Modestobacter marinus BC501

Genome GCF_000306785.1 (Actinomycetota); 11 of 18 orthologous groups present.

- Pgi, Glucose-6-phosphate isomerase (COG0166; EC 5.3.1.9): MODMU_RS20425 (WP_014742282.1, 542 aa)
  alpha-D-glucose 6-phosphate = beta-D-fructose 6-phosphate
- OxdD, Oxalate decarboxylase/archaeal phosphoglucose isomerase (COG2140; EC 5.3.1.9): MODMU_RS13815 (WP_014740897.1, 139 aa)
  alpha-D-glucose 6-phosphate = beta-D-fructose 6-phosphate
- PfkA, 6-phosphofructokinase, ATP- or PPi-dependent (COG0205; EC 2.7.1.11;EC 2.7.1.90): MODMU_RS00245 (WP_014738126.1, 342 aa), MODMU_RS16750 (WP_014741505.1, 341 aa)
  beta-D-fructose 6-phosphate + ATP = beta-D-fructose 1,6-bisphosphate + ADP + H(+); beta-D-fructose 6-phosphate + diphosphate = beta-D-fructose 1,6-bisphosphate + phosphate + H(+)
- RbsK, 6-phosphofructokinase, ribokinase family (COG0524; EC 2.7.1.11): MODMU_RS10650 (WP_014740239.1, 338 aa), MODMU_RS11895 (WP_014740494.1, 318 aa), MODMU_RS16650 (WP_014741485.1, 325 aa), MODMU_RS18625 (WP_014741920.1, 294 aa), MODMU_RS24705 (WP_014743140.1, 307 aa)
  beta-D-fructose 6-phosphate + ATP = beta-D-fructose 1,6-bisphosphate + ADP + H(+)
- Fba, Fructose bisphosphate aldolase, class II (COG0191; EC 4.1.2.13): MODMU_RS24430 (WP_014743084.1, 342 aa)
  beta-D-fructose 1,6-bisphosphate = D-glyceraldehyde 3-phosphate + dihydroxyacetone phosphate
- TpiA, Triosephosphate isomerase (COG0149; EC 5.3.1.1): MODMU_RS17315 (WP_014741621.1, 269 aa)
  D-glyceraldehyde 3-phosphate = dihydroxyacetone phosphate
- GapA, Glyceraldehyde-3-phosphate dehydrogenase (COG0057; EC 1.2.1.12): MODMU_RS17325 (WP_014741623.1, 335 aa)
  D-glyceraldehyde 3-phosphate + phosphate + NAD(+) = (2R)-3-phospho-glyceroyl phosphate + NADH + H(+)
- Pgk, 3-phosphoglycerate kinase (COG0126; EC 2.7.2.3): MODMU_RS17320 (WP_014741622.1, 397 aa)
  (2R)-3-phosphoglycerate + ATP = (2R)-3-phospho-glyceroyl phosphate + ADP
- GpmA, Phosphoglycerate mutase, BPG-dependent (COG0588; EC 5.4.2.11): MODMU_RS23785 (WP_014742951.1, 250 aa)
  (2R)-2-phosphoglycerate = (2R)-3-phosphoglycerate
- Eno, Enolase (COG0148; EC 4.2.1.11): MODMU_RS04690 (WP_014739031.1, 427 aa)
  (2R)-2-phosphoglycerate = phosphoenolpyruvate + H2O
- PykF, Pyruvate kinase (COG0469; EC 2.7.1.40): MODMU_RS16220 (WP_014741397.1, 471 aa)
  pyruvate + ATP = phosphoenolpyruvate + ADP + H(+)
Not found in this genome: Glk (COG0837), Hxk (COG5026), Pfk2 (COG4809), Fba1 (COG3588), FbaB (COG1830), GpmI (COG0696), ApgM (COG3635)
